Pathway: Naphthalene degradation - Streptomyces nitrosporeus
KEGG pathway snk00626
Organism: Streptomyces nitrosporeus (Prokaryotes > Bacteria > Actinomycetota > Streptomyces)
Genes are placed on KEGG's reference pathway by orthology. The organism may not use every step.
Class: Metabolism > Xenobiotics biodegradation and metabolism

## Reactions
1-Hydroxymethylnaphthalene => 1-Naphthaldehyde. 1-Hydroxymethylnaphthalene + NAD+ <=> 1-Naphthaldehyde + NADH + H+ (R06917, EC 1.1.1.1). Catalysed by S-(hydroxymethyl)glutathione dehydrogenase / alcohol dehydrogenase: CP967_27785; alcohol dehydrogenase, propanol-preferring: CP967_01375, adhP (CP967_12115).
(2-Naphthyl)methanol => 2-Naphthaldehyde. (2-Naphthyl)methanol + NAD+ <=> 2-Naphthaldehyde + NADH + H+ (R06927, EC 1.1.1.1). Catalysed by S-(hydroxymethyl)glutathione dehydrogenase / alcohol dehydrogenase: CP967_27785; alcohol dehydrogenase, propanol-preferring: CP967_01375, adhP.
